A KEGG organism pathway
Organism: Bradyrhizobium elkanii (Prokaryotes > Bacteria > Alphaproteobacteria > Bradyrhizobium)
Genes are placed on KEGG's reference pathway by orthology. The organism may not use every step.

Reaction sequence 1:
Step 1: Nitrate <=> Nitrite. Nitrite + Acceptor + H2O <=> Nitrate + Reduced acceptor (R00798, EC 1.7.99.-). Catalysed by nitrate reductase / nitrite oxidoreductase, alpha subunit: narG (BE61_23820); nitrate reductase / nitrite oxidoreductase, beta subunit: narH (BE61_23830); assimilatory nitrate reductase catalytic subunit: nasA (BE61_46520); nitrate reductase gamma subunit: narI (BE61_23850).
Step 2: Nitrite => Ammonia. Ammonia + 3 NAD+ + 2 H2O <=> Nitrite + 3 NADH + 3 H+ (R00787, EC 1.7.1.4). Catalysed by nitrite reductase [NAD(P)H] small subunit: nirD (BE61_46510); nitrite reductase [NAD(P)H] large subunit: nirB (BE61_46500). Alternatively: Ammonia + 3 NADP+ + 2 H2O <=> Nitrite + 3 NADPH + 3 H+ (R00789, EC 1.7.1.4). Catalysed by nitrite reductase [NAD(P)H] small subunit: nirD; nitrite reductase [NAD(P)H] large subunit: nirB.

Further reactions:
  Nitrogen => Ammonia. 16 ATP + Nitrogen + 8 Reduced ferredoxin + 8 H+ + 16 H2O <=> 16 Orthophosphate + 16 ADP + 8 Oxidized ferredoxin + 2 Ammonia + Hydrogen (R05185, EC 1.18.6.1). Catalysed by nitrogenase molybdenum-iron protein alpha chain: nifD (BE61_80810); nitrogenase iron protein NifH: nifH (BE61_80530); nitrogenase molybdenum-iron protein beta chain: nifK (BE61_80800).
  Nitrate => Nitrite. Nitrate + Hydroquinone <=> Nitrite + Quinone + H2O (R09497, EC 1.7.5.1). Catalysed by nitrate reductase / nitrite oxidoreductase, alpha subunit: narG; nitrate reductase / nitrite oxidoreductase, beta subunit: narH; nitrate reductase gamma subunit: narI.
  Carbamoyl phosphate => Carbamate. ATP + Carbamate <=> ADP + Carbamoyl phosphate (R01395, EC 2.7.2.2). Catalysed by carbamate kinase: BE61_27800.
  Ammonia => L-Glutamine. ATP + L-Glutamate + Ammonia <=> ADP + Orthophosphate + L-Glutamine (R00253, EC 6.3.1.2). Catalysed by glutamine synthetase: BE61_37720, glnA (BE61_53380), glnA (BE61_54410), glnII (BE61_60720), BE61_76670, BE61_90360.
  L-Glutamate <=> Ammonia. L-Glutamate + NAD+ + H2O <=> 2-Oxoglutarate + Ammonia + NADH + H+ (R00243, EC 1.4.1.2). Catalysed by glutamate dehydrogenase: BE61_10450.
  L-Glutamate <=> Ammonia. L-Glutamate + NADP+ + H2O <=> 2-Oxoglutarate + Ammonia + NADPH + H+ (R00248, EC 1.4.1.13). Catalysed by glutamate synthase (NADPH) large chain: gltB (BE61_85640); glutamate synthase (NADPH) small chain: gltD (BE61_85650).
  L-Glutamine => L-Glutamate. 2 L-Glutamate + NADP+ <=> L-Glutamine + 2-Oxoglutarate + NADPH + H+ (R00114, EC 1.4.1.13). Catalysed by glutamate synthase (NADPH) large chain: gltB; glutamate synthase (NADPH) small chain: gltD.
  CO2 => HCO3-. HCO3- + H+ <=> CO2 + H2O (R10092, EC 4.2.1.1). Catalysed by carbonic anhydrase: cah (BE61_06110), BE61_41640, icfA (BE61_77140).
  HCO3- + Cyanate => Carbamate. Cyanate + H+ + HCO3- <=> CO2 + Carbamate (R03546, EC 4.2.1.104). Catalysed by cyanate lyase: BE61_42810.
  2-Nitropropane => Nitrite. Ethylnitronate + Oxygen + Reduced FMN <=> Acetaldehyde + Nitrite + FMN + H2O (R00025, EC 1.13.12.16). Catalysed by nitronate monooxygenase: BE61_17860, BE61_50220, BE61_50230, BE61_88520, BE61_88560.
  Formamide => Ammonia + Formate. Formamide + H2O <=> Formate + Ammonia (R00524, EC 3.5.1.49). Catalysed by formamidase: BE61_67350, BE61_73520.
  Nitrile => Ammonia. Nitrile + 2 H2O <=> Carboxylate + Ammonia (R00540, EC 3.5.5.1). Catalysed by nitrilase: BE61_22870, BE61_49640, BE61_57570.

Other genes on the map:
  narK (BE61_23810): nitrite extrusion protein [K02575]
  BE61_46490: nitrate/nitrite transporter [K02575]
  BE61_42780: ABC transporter nitrate-binding protein [K15576]
  nrtA (BE61_72280): ABC transporter nitrate-binding protein [K15576]
  nrtB (BE61_42790): nitrate ABC transporter permease protein [K15577]
  nrtB (BE61_72270): nitrate ABC transporter permease protein [K15577]
  nrtC (BE61_42800): nitrate ABC transporter ATP-binding protein [K15578; EC 7.3.2.4]
  nrtC (BE61_72260): nitrate ABC transporter ATP-binding protein [K15578; EC 7.3.2.4]

The pathway described above: Nitrogen metabolism - Bradyrhizobium elkanii
KEGG pathway bel00910
Class: Metabolism > Energy metabolism

The biological process of the nitrogen cycle is a complex interplay among different microorganisms catalyzing different reactions, where nitrogen is found in various oxidation states ranging from +5 in nitrate to -3 in ammonia. The core nitrogen cycle involves four reduction pathways and two oxidation pathways. Nitrogen fixation is the process of reducing atmospheric molecular nitrogen to ammonia, a biologically useful reduced form incorporated into amino acids and other vital compounds. The ability of fixing atmospheric nitrogen by the nitrogenase enzyme complex is present in restricted prokaryotes (diazotrophs). The other reduction pathways are assimilatory nitrate reduction and dissimilatory nitrate reduction both for conversion to ammonia, and denitrification. Denitrification is a respiration in which nitrate or nitrite is reduced as a terminal electron acceptor under low oxygen or anoxic conditions, producing gaseous nitrogen compounds (N2, NO and N2O) to the atmosphere. The two oxidation pathways are nitrification and anaerobic ammonium oxidation (anammox). Nitrification is the oxidation of ammonia (NH3) with oxygen into nitrite followed by the oxidation of nitrite into nitrate. The first step is performed by ammonia-oxidizing microorganisms (e.g., Nitrosomonas and Nitrosococcus) and the second step by nitrite-oxidizing microorganisms (e.g., Nitrobacter). Anammox is a biochemical process of oxidizing ammonium (NH4+) into dinitrogen gas (N2) using nitrite as an electron acceptor. It occurs in the anammoxosome, a membrane bound compartment inside the cytoplasm, of anammox bacteria (e.g., Planctomycetes).

Modules complete in this genome:
  Assimilatory nitrate reduction, nitrate => ammonia (M00531)
  Nitrogen fixation, nitrogen => ammonia (M00175)
